# Protein biosynthesis > ribosome biogenesis > rRNA biosynthesis > ITS1 rRNA removal > pre-rRNA processing endonuclease (NOB1)

Organism: Petunia axillaris
Source: MapMan bin assignment (PLAZA 5.0)

Genes assigned to this bin (1):
- Peaxi162Scf00102g01512

Identifier: 17.1.1.8.3
Parent bin: Protein biosynthesis > ribosome biogenesis > rRNA biosynthesis > ITS1 rRNA removal
